Organism: Gemmatimonas phototrophica. Proteins placed by automatic annotation (unreviewed entries).

Other members. Genes: efp (GEMMAAP_11000, A0A143BJF2)

Pathway: polypeptide chain elongation (protein biosynthesis) in Gemmatimonas phototrophica.
